CYP2C9: predicted functional interactions
Reactome functional interaction network. Organism: Homo sapiens.

- CYP2C9 has a predicted functional interaction (classifier score) with CYP2C18 (0.94), CYP2C19 (0.97), CYP2D6 (0.94), CYP3A4 (0.95).